Lipids in Bacillus alkalitelluris 10368
Subsystem of EMBL GEMs Bacillus alkalitelluris 10368, a genome-scale metabolic model of Bacillus alkalitelluris 10368. It holds 6 reactions and 7 genes.
The model file names no subsystems; reactions are grouped by the subsystem or pathway that their identifiers have in BiGG, VMH, KEGG or MetaCyc, so a group may be only a fragment of its pathway.

1. Acetyl CoA C acyltransferase  decanoyl CoA (ACACT5r_1), EC 2.3.1.16
   Acetyl-CoA + Decanoyl CoA <-> 3-Oxododecanoyl-CoA + CoA  (cytosol)
   Genes: WP_088076422.1

2. Acetyl CoA C acyltransferase  dodecanoyl CoA (ACACT6r_1)
   Acetyl-CoA + Dodecanoyl CoA n C120CoA <-> 3-Oxotetradecanoyl-CoA + CoA  (cytosol)
   Genes: WP_088076422.1

3. Acyl CoA dehydrogenase  2 methylbutnoyl CoA (ACOAD20), EC 1.3.99.2
   O2 + 2 2-Methylbutanoyl-CoA -> 2 H2O + 2 Trans-2-Methylbut-2-enoyl-CoA  (cytosol)
   Genes: WP_088074631.1 or WP_088076421.1 or WP_088076663.1

4. Acyl CoA dehydrogenase  decanoyl CoA (ACOAD4_1), EC 1.1.1, 1.3.99.3
   NAD+ + Decanoyl CoA <-> Trans-Dec-2-enoyl-CoA + H+ + NADH  (cytosol)
   Genes: WP_088077090.1 or WP_088077091.1

5. Acyl CoA dehydrogenase  dodecanoyl CoA (ACOAD5_1)
   NAD+ + Dodecanoyl CoA n C120CoA <-> H+ + NADH + Trans Dodec 2 enoyl CoA  (cytosol)
   Genes: WP_088077090.1 or WP_088077091.1

6. 3 hydroxyacyl CoA dehydrogenase (HACOADr)
   NAD+ + 3-Hydroxy-2-methylpropanoate -> H+ + NADH + S Methylmalonate semialdehyde  (cytosol)
   Genes: WP_088076423.1

Genes: WP_088076422.1, WP_088074631.1, WP_088076421.1, WP_088076663.1, WP_088077090.1, WP_088077091.1, WP_088076423.1